Organism: Azospirillum doebereinerae. Proteins placed by automatic annotation (unreviewed entries).

Sub-pathway: D-alanine from L-alanine
Step 1 of 1: alanine racemase (EC 5.1.1.1). Genes: alr (EJ913_28610, A0A433J0D4)
  L-alanine = D-alanine [RHEA:20249]

Pathway: D-alanine biosynthesis (amino-acid biosynthesis) in Azospirillum doebereinerae.
